Organism: Sequoiadendron giganteum
Source: MapMan bin assignment (PLAZA 5.0)

Genes assigned to this bin (1):
- SEGI_39367

MapMan bin: Cytoskeleton organisation > actin and tubulin folding > post-CCT Tubulin folding pathway > TFC tubulin folding cofactors > cofactor (TFC-B)
Identifier: 20.3.3.1.2
Parent bin: Cytoskeleton organisation > actin and tubulin folding > post-CCT Tubulin folding pathway > TFC tubulin folding cofactors
